Organism: Mycolicibacterium canariasense. Proteins placed by automatic annotation (unreviewed entries).

Sub-pathway: protein N(6)-(lipoyl)lysine from octanoyl-[acyl-carrier-protein]
Step 1 of 2: lipoyl(octanoyl) transferase (EC 2.3.1.181). Genes: lipB (RMCC_0247, A0A100W7T3)
  octanoyl-[ACP] + L-lysyl-[protein] = N(6)-octanoyl-L-lysyl-[protein] + holo-[ACP] + H(+) [RHEA:17665]
Step 2 of 2: lipoyl synthase (EC 2.8.1.8). Genes: lipA (RMCC_0246, A0A100W833)
  [[Fe-S] cluster scaffold protein carrying a second [4Fe-4S](2+) cluster] + N(6)-octanoyl-L-lysyl-[protein] + 2 oxidized [2Fe-2S]-[ferredoxin] + 2 S-adenosyl-L-methionine + 4 H(+) = [[Fe-S] cluster scaffold protein] + N(6)-[(R)-dihydrolipoyl]-L-lysyl-[protein] + 4 Fe(3+) + 2 hydrogen sulfide + 2 5'-deoxyadenosine + 2 L-methionine + 2 reduced [2Fe-2S]-[ferredoxin] [RHEA:16585]

Pathway: protein lipoylation via endogenous pathway (protein modification) in Mycolicibacterium canariasense.
